Candidatus Kinetoplastibacterium crithidii TCC036E

Carbohydrate-active enzymes of this genome, by CAZy family (locus or protein name [GenBank protein]).
Taxonomy ID: 1208918
Lineage: cellular organisms; Bacteria; Pseudomonadota; Betaproteobacteria; Betaproteobacteria incertae sedis; Candidatus Kinetoplastibacterium; Candidatus Kinetoplastibacterium crithidii
Glycoside Hydrolases (GH) in 3 proteins; GlycosylTransferases (GT) in 5 proteins; Carbohydrate Esterases (CE) in 1 proteins; Carbohydrate-Binding Modules (CBM) in 1 proteins

GH23+CBM50+CBM50 (1): CDEE_0021 [AGF47877.1]
GH102 (1): CDEE_0262 [AGF47348.1]
GH103 (1): CDEE_0420 [AGF47477.1]
GT19 (1): CDEE_0592 [AGF47620.1]
GT28 (1): CDEE_0895 [AGF47853.1]
GT51 (1): CDEE_0149 [AGF47979.1]
GT104 (1): CDEE_0404 [AGF47465.1]
GT119 (1): CDEE_0101 [AGF47940.1]
CE11 (1): CDEE_0890 (possible fragment) [AGF47849.1]